thioredoxin pathway

Organism: Eutrema salsugineum
Source: EsalsugineumCyc enzyme list, placed on PMN pathways by enzyme name (computationally predicted pathway/genome database)

Identifier: THIOREDOX-PWY
Pathway class: Reductant Biosynthesis
Evidence in the reference record: experimental

Summary (from the reference record of this pathway):
General background: Thioredoxins are ubiquitous small proteins, i.e. thiol:disulfide oxidoreductases, which contain a reactive disulfide bridge. Therefore reduced thioredoxins have the ability to regulate a vast number of physiological functions by reducing disulfide bridges on target proteins. The so oxidized thiredoxins are then reduced back by thioredoxin reductases; the cyclic process referred to as thioredoxin system [PMID 15012197]. Thioredoxins are found in different cellular components such as cytosol (TRXh), mitochondria and chloroplasts (TRXm, f, x and y). Those thioredoxins are reduced by different electron donor systems; the chloroplastic thioredoxins using ferredoxin and the cytosolic/mitochondrial thioredoxins NADPH as electron source [PMID 15642341]. About the pathway: Two genes (NTRA, NTRB) encoding cytosolic and mitochondrial isoforms of thioredoxin disulfide reductase have been identified and partially characterized in Arabidopsis thaliana [PMID 8308900]. Using knock-out mutants of Arabidopsis the two genes have been shown to both express two splice variants each, encoding for cytosolic and mitochondrial isoforms. The results indicate that NTRA codes mainly for the cytosolic isoform and NTRB represents the major mitochondrial form [PMID 8308900] [PMID 15642341]. Recently a third isoform NTRC has been identified in rice which counterpart in Arabidopsis thaliana appears to be involved in plant protection against oxidative stress [PMID 15292215].

Reaction steps:
1. an oxidized thioredoxin + NADPH + H+ => a reduced thioredoxin + NADP+ (EC 1.8.1.9; THIOREDOXIN-REDUCT-NADPH-RXN)
   enzyme: thioredoxin reductase, encoded by THHALV10026359M.G, THHALV10027082M.G, THHALV10014993M.G, THHALV10027336M.G, THHALV10022308M.G, THHALV10015538M.G, THHALV10025459M.G, THHALV10027999M.G, THHALV10009080M.G, THHALV10021818M.G, THHALV10015899M.G, THHALV10009180M.G, THHALV10006329M.G, THHALV10021819M.G, THHALV10006331M.G, THHALV10026878M.G, THHALV10016520M.G, THHALV10026652M.G, THHALV10005112M.G, THHALV10006332M.G, THHALV10001691M.G, THHALV10017804M.G, THHALV10004952M.G, THHALV10010760M.G, THHALV10002105M.G, THHALV10001771M.G, THHALV10027374M.G, THHALV10009174M.G, THHALV10022728M.G
   follows step 2
2. a reduced thioredoxin + an oxidized electron carrier => an oxidized thioredoxin + a reduced two electron carrier (THIOREDOXIN-RXN)
   no enzyme is linked to this step in the database

Genes (29): THHALV10026359M.G, THHALV10027082M.G, THHALV10014993M.G, THHALV10027336M.G, THHALV10022308M.G, THHALV10015538M.G, THHALV10025459M.G, THHALV10027999M.G, THHALV10009080M.G, THHALV10021818M.G, THHALV10015899M.G, THHALV10009180M.G, THHALV10006329M.G, THHALV10021819M.G, THHALV10006331M.G, THHALV10026878M.G, THHALV10016520M.G, THHALV10026652M.G, THHALV10005112M.G, THHALV10006332M.G, THHALV10001691M.G, THHALV10017804M.G, THHALV10004952M.G, THHALV10010760M.G, THHALV10002105M.G, THHALV10001771M.G, THHALV10027374M.G, THHALV10009174M.G, THHALV10022728M.G
